# Folate transport and metabolism - Thermobispora bispora
KEGG pathway tbi04981
Organism: Thermobispora bispora (Prokaryotes > Bacteria > Actinomycetota > Thermobispora)
Projected from a reference pathway through KEGG orthologs, so not all of it need apply to this organism.
Class: Organismal Systems > Digestive system

Genes:
Tbis_1315: homocysteine S-methyltransferase [K00547; EC 2.1.1.10]
Tbis_1854: methionine synthase [K00548; EC 2.1.1.13]
Tbis_2242: Glycine hydroxymethyltransferase [K00600; EC 2.1.2.1]
Tbis_3189: 5-formyltetrahydrofolate cyclo-ligase [K01934; EC 6.3.3.2]
